MapMan bin: Cell cycle organisation > mitosis and meiosis > sister chromatid separation > spindle assembly checkpoint machinery > checkpoint protein (MAD3/BUBR1)
Species: Ananas comosus
Database: MapMan bin assignment (PLAZA 5.0)
Identifier: 13.3.4.5.5
Parent bin: Cell cycle organisation > mitosis and meiosis > sister chromatid separation > spindle assembly checkpoint machinery

Genes assigned to this bin (3):
- Aco007069
- Aco015699
- Aco030222
